IMP biosynthesis via salvage pathway in Paenibacillus lemnae

Class: Purine metabolism. Proteins placed by automatic annotation (unreviewed entries).

Sub-pathway: IMP from hypoxanthine
Step 1 of 1: hypoxanthine phosphoribosyltransferase (EC 2.4.2.8). Genes: hpt (HII30_18525, A0A848MC54)
  GMP + diphosphate = guanine + 5-phospho-alpha-D-ribose 1-diphosphate [RHEA:25424]
  IMP + diphosphate = hypoxanthine + 5-phospho-alpha-D-ribose 1-diphosphate [RHEA:17973]
